Organism: Brassica oleracea

Inferred computationally, by protein orthology, from the curated rice pathway; names of forms and residue numbers follow that pathway's proteins.

Steps:

Step 1: chlorophyll a+diphosphate->chlorophyllide a+phytyl-PP
chlorophyll a + PPi -> chlorophyllide a + phytyl-PP
Location: plastid stroma
Where:
  phytyl-PP = (E)-3,7,11,15-tetramethylhexadec-2-en-1-yl diphosphate

These steps make up the pathway: Chlorophyll cycle
Plant Reactome R-BOL-1119320; GO: chlorophyll cycle (GO:0033354)

Part of: Cofactor biosyntheses